One subsystem of phaeogem Pylaiella littoralis, a genome-scale metabolic model of Pylaiella littoralis: 4 reactions and 10 genes.

1. Citrate oxaloacetate-lyase ((pro-3S)-CH2COO- -> acetyl-CoA)
   acetyl-CoA + H2O + oxaloacetate => citrate + CoA + H+  (cytosol)
   Genes: P_littoralis_Contig67_42_1

2. (S)-Malate hydro-lyase
   (S)-malate <=> fumarate + H2O  (cytosol)
   Genes: (P_littoralis_Contig923_16_5) or (P_littoralis_Contig11_9_2) or (P_littoralis_Contig750_8_1)

3. RXN-14971
   succinate + an electron-transfer quinone <=> an electron-transfer quinol + fumarate  (cytosol)
   Genes: (P_littoralis_Contig588_37_1) or (P_littoralis_Contig1204_7_1) or (P_littoralis_Contig980_15_1) or (P_littoralis_Contig35_190_1) or (P_littoralis_Contig137_25_1)

4. IDH (ambiguous)
   D-threo-isocitrate + NADP+ <=> 2-oxoglutarate + CO2 + NADPH  (cytosol)
   Genes: P_littoralis_Contig180_101_2

Genes: P_littoralis_Contig67_42_1, P_littoralis_Contig923_16_5, P_littoralis_Contig11_9_2, P_littoralis_Contig750_8_1, P_littoralis_Contig180_101_2, P_littoralis_Contig588_37_1, P_littoralis_Contig1204_7_1, P_littoralis_Contig980_15_1, P_littoralis_Contig35_190_1, P_littoralis_Contig137_25_1

Subsystem: TCA cycle VII (acetate-producers)